IMP biosynthesis via de novo pathway in Thermoanaerobacterium aotearoense SCUT27

Class: Purine metabolism. Proteins placed by automatic annotation (unreviewed entries).

Sub-pathway: IMP from 5-formamido-1-(5-phospho-D-ribosyl)imidazole-4-carboxamide
Step 1 of 1: IMP cyclohydrolase (EC 3.5.4.10); phosphoribosylaminoimidazolecarboxamide formyltransferase (EC 2.1.2.3). Genes: purH (V518_2202, W9ED30)
  IMP + H2O = 5-formamido-1-(5-phospho-D-ribosyl)imidazole-4-carboxamide [RHEA:18445]
  (6R)-10-formyltetrahydrofolate + 5-amino-1-(5-phospho-beta-D-ribosyl)imidazole-4-carboxamide = 5-formamido-1-(5-phospho-D-ribosyl)imidazole-4-carboxamide + (6S)-5,6,7,8-tetrahydrofolate [RHEA:22192]

Sub-pathway: N(1)-(5-phospho-D-ribosyl)glycinamide from 5-phospho-alpha-D-ribose 1-diphosphate
Step 1 of 2: amidophosphoribosyltransferase (EC 2.4.2.14). Genes: purF (V518_2205, W9E7V9)
  5-phospho-beta-D-ribosylamine + L-glutamate + diphosphate = 5-phospho-alpha-D-ribose 1-diphosphate + L-glutamine + H2O [RHEA:14905]
Step 2 of 2: phosphoribosylamine--glycine ligase (EC 6.3.4.13). Genes: purD (V518_2201, W9E7T0)
  5-phospho-beta-D-ribosylamine + glycine + ATP = N(1)-(5-phospho-beta-D-ribosyl)glycinamide + ADP + phosphate + H(+) [RHEA:17453]

Sub-pathway: N(2)-formyl-N(1)-(5-phospho-D-ribosyl)glycinamide from N(1)-(5-phospho-D-ribosyl)glycinamide (10-formyl THF route)
Step 1 of 1: phosphoribosylglycinamide formyltransferase 1 (EC 2.1.2.2). Genes: purN (V518_2203, W9E9W0)
  N(1)-(5-phospho-beta-D-ribosyl)glycinamide + (6R)-10-formyltetrahydrofolate = N(2)-formyl-N(1)-(5-phospho-beta-D-ribosyl)glycinamide + (6S)-5,6,7,8-tetrahydrofolate + H(+) [RHEA:15053]

Sub-pathway: 5-amino-1-(5-phospho-D-ribosyl)imidazole from N(2)-formyl-N(1)-(5-phospho-D-ribosyl)glycinamide
Step 2 of 2: phosphoribosylformylglycinamidine cyclo-ligase (EC 6.3.3.1). Genes: purM (V518_2204, W9E9D6)
  2-formamido-N(1)-(5-O-phospho-beta-D-ribosyl)acetamidine + ATP = 5-amino-1-(5-phospho-beta-D-ribosyl)imidazole + ADP + phosphate + H(+) [RHEA:23032]

Sub-pathway: 5-amino-1-(5-phospho-D-ribosyl)imidazole-4-carboxylate from 5-amino-1-(5-phospho-D-ribosyl)imidazole (N5-CAIR route)
Step 2 of 2: 5-(carboxyamino)imidazole ribonucleotide mutase (EC 5.4.99.18). Genes: purE (V518_2207, W9ED36)
  5-carboxyamino-1-(5-phospho-D-ribosyl)imidazole + H(+) = 5-amino-1-(5-phospho-D-ribosyl)imidazole-4-carboxylate [RHEA:13193]

Sub-pathway: 5-amino-1-(5-phospho-D-ribosyl)imidazole-4-carboxamide from 5-amino-1-(5-phospho-D-ribosyl)imidazole-4-carboxylate
Step 1 of 2: phosphoribosylaminoimidazolesuccinocarboxamide synthase (EC 6.3.2.6). Genes: purC (V518_2206, W9E7T2)
  5-amino-1-(5-phospho-D-ribosyl)imidazole-4-carboxylate + L-aspartate + ATP = (2S)-2-[5-amino-1-(5-phospho-beta-D-ribosyl)imidazole-4-carboxamido]succinate + ADP + phosphate + 2 H(+) [RHEA:22628]
Step 2 of 2: adenylosuccinate lyase (EC 4.3.2.2). Genes: V518_0647 (W9EHZ9)
  N(6)-(1,2-dicarboxyethyl)-AMP = fumarate + AMP [RHEA:16853]
  (2S)-2-[5-amino-1-(5-phospho-beta-D-ribosyl)imidazole-4-carboxamido]succinate = 5-amino-1-(5-phospho-beta-D-ribosyl)imidazole-4-carboxamide + fumarate [RHEA:23920]
